Protein biosynthesis > ribosome biogenesis > large ribosomal subunit (LSU) > LSU proteome > component RPL3
Actinidia chinensis, MapMan bin assignment (PLAZA 5.0)

Identifier: 17.1.2.1.1
Parent bin: Protein biosynthesis > ribosome biogenesis > large ribosomal subunit (LSU) > LSU proteome

Genes assigned to this bin (2):
- Actinidia01607
- Actinidia26171
